Organism: Sorghum bicolor
Source: PlantRegMap
Method: promoter motif matches that lie in conserved elements or pass the FunTFBS conservation filter

Targets with a functional binding site (FunTFBS) (16):
Sobic.007G141300, Sobic.006G031900, Sobic.009G194900, Sobic.002G378200, Sobic.005G086400, Sobic.010G049900, Sobic.009G026101, Sobic.004G221300, Sobic.009G031100, Sobic.003G024600, Sobic.004G296100, Sobic.001G131900, Sobic.002G170100, Sobic.010G194900, Sobic.003G276300, Sobic.003G014900

Targets with a motif in a conserved element (116):
Sobic.009G124700 Sobic.003G366300 Sobic.001G041200 Sobic.001G403800 Sobic.004G126700 Sobic.006G240900 Sobic.001G262700 Sobic.001G417700 Sobic.004G115600 Sobic.001G031900 Sobic.009G237400 Sobic.009G231700 Sobic.009G114800 Sobic.003G294300 Sobic.001G020200 Sobic.001G302900 Sobic.001G367000 Sobic.001G352700 Sobic.006G085100 Sobic.001G152000 Sobic.003G442300 Sobic.007G096800 Sobic.003G120050 Sobic.001G041100 Sobic.003G082600
Sobic.001G417800 Sobic.009G045800 Sobic.006G049633 Sobic.001G422001 Sobic.002G412300 Sobic.010G197300 Sobic.005G116900 Sobic.002G094600 Sobic.010G129700 Sobic.004G095200 Sobic.001G367301 Sobic.003G049400 Sobic.001G426100 Sobic.006G114700 Sobic.003G245201 Sobic.009G220400 Sobic.K033000 Sobic.010G178800 Sobic.004G053100 Sobic.010G039800 Sobic.004G221200 Sobic.003G041900 Sobic.001G426000 Sobic.005G177600 Sobic.009G119400
Sobic.003G430000 Sobic.005G188200 Sobic.001G201700 Sobic.003G392000 Sobic.001G021500 Sobic.001G467200 Sobic.001G529700 Sobic.006G074300 Sobic.003G407950 Sobic.001G226401 Sobic.004G255600 Sobic.003G279000 Sobic.010G007000 Sobic.003G227100 Sobic.001G134300 Sobic.003G341700 Sobic.004G308600 Sobic.003G302466 Sobic.006G150700 Sobic.002G252000 Sobic.005G201000 Sobic.006G238600 Sobic.003G195150 Sobic.004G117400 Sobic.008G052400
Sobic.009G035100 Sobic.007G161300 Sobic.010G149500 Sobic.010G038500 Sobic.006G185300 Sobic.004G351200 Sobic.009G129500 Sobic.006G223500 Sobic.002G251050 Sobic.010G092400 Sobic.003G419300 Sobic.002G395600 Sobic.001G096450 Sobic.003G017500 Sobic.003G050800 Sobic.004G101250 Sobic.004G326600 Sobic.004G001600 Sobic.006G168300 Sobic.002G347700 Sobic.005G077633 Sobic.009G203500 Sobic.004G203800 Sobic.003G328900 Sobic.009G217600
Sobic.009G232400 Sobic.006G162600 Sobic.001G507100 Sobic.010G090200 Sobic.003G390700 Sobic.006G278100 Sobic.003G188200 Sobic.008G095400 Sobic.003G324800 Sobic.004G186800 Sobic.002G082600 Sobic.001G515700 Sobic.004G221150 Sobic.001G354800 Sobic.K001650 Sobic.004G326500

Regulon: Sobic.006G240500 targets
